A KEGG organism pathway
Organism: Sinorhizobium kummerowiae (Prokaryotes > Bacteria > Alphaproteobacteria > Sinorhizobium)
Derived from the reference map by orthology, which does not show that the pathway is active here.

## Reaction sequence 1
Step 1: D-Glucuronate <=> D-Fructuronate (R01482, EC 5.3.1.12). Catalysed by glucuronate isomerase: uxaC (PZL22_000185).
Step 2: D-Fructuronate <=> D-Mannonate. D-Mannonate + NAD+ <=> D-Fructuronate + NADH + H+ (R02454, EC 1.1.1.57). Catalysed by fructuronate reductase: PZL22_000655.
Step 3: D-Mannonate <=> 2-Dehydro-3-deoxy-D-gluconate. D-Mannonate <=> 2-Dehydro-3-deoxy-D-gluconate + H2O (R05606, EC 4.2.1.8). Catalysed by mannonate dehydratase: uxuA (PZL22_001204).
Step 4: 2-Dehydro-3-deoxy-D-gluconate <=> 2-Dehydro-3-deoxy-6-phospho-D-gluconate. ATP + 2-Dehydro-3-deoxy-D-gluconate <=> ADP + 2-Dehydro-3-deoxy-6-phospho-D-gluconate (R01541, EC 2.7.1.45). Catalysed by 2-dehydro-3-deoxygluconokinase: PZL22_002739.
Step 5: 2-Dehydro-3-deoxy-6-phospho-D-gluconate <=> Pyruvate + D-Glyceraldehyde 3-phosphate. 2-Dehydro-3-deoxy-6-phospho-D-gluconate <=> D-Glyceraldehyde 3-phosphate + Pyruvate (R05605, EC 4.1.2.14). Catalysed by 2-dehydro-3-deoxyphosphogluconate aldolase / (4S)-4-hydroxy-2-oxoglutarate aldolase: PZL22_003200.

## Further reactions
- UDP-glucose <=> UDP-glucuronate. UDP-glucose + H2O + 2 NAD+ <=> UDP-glucuronate + 2 NADH + 2 H+ (R00286, EC 1.1.1.22). Catalysed by UDPglucose 6-dehydrogenase: rkpK (PZL22_004700).
- Xylitol <=> D-Xylulose. Xylitol + NAD+ <=> D-Xylulose + NADH + H+ (R01896, EC 1.1.1.9). Catalysed by D-xylulose reductase: PZL22_002861.
- D-Xylulose <=> D-Xylulose 5-phosphate. ATP + D-Xylulose <=> ADP + D-Xylulose 5-phosphate (R01639, EC 2.7.1.17). Catalysed by xylulokinase: xylB (PZL22_003211).
- D-Glucose 1-phosphate => UDP-glucose. UTP + D-Glucose 1-phosphate <=> Diphosphate + UDP-glucose (R00289, EC 2.7.7.9). Catalysed by UTP--glucose-1-phosphate uridylyltransferase: PZL22_000332, galU (PZL22_003123).
- D-Galacturonate <=> D-Tagaturonate (R01983, EC 5.3.1.12). Catalysed by glucuronate isomerase: uxaC.
- 3-Dehydro-L-gulonate => 3-Dehydro-L-gulonate 6-phosphate. 3-Dehydro-L-gulonate + ATP <=> 3-Dehydro-L-gulonate 6-phosphate + ADP (R07127, EC 2.7.1.53). Catalysed by L-xylulokinase: PZL22_001256.
- L-Xylulose <=> L-Xylulose 5-phosphate. ATP + L-Xylulose <=> ADP + L-Xylulose 5-phosphate (R01901, EC 2.7.1.53). Catalysed by L-xylulokinase: PZL22_001256.
- L-Xylulose <=> L-Lyxose (R01906, EC 5.3.1.-). Catalysed by L-rhamnose isomerase / sugar isomerase: rhaI (PZL22_004215).
- D-Xylonate <=> 2-Dehydro-3-deoxy-D-xylonate. D-Xylonate <=> 2-Dehydro-3-deoxy-D-xylonate + H2O (R02429, EC 4.2.1.82). Catalysed by xylonate dehydratase: PZL22_005774.
- 2,5-Dioxopentanoate => 2-Oxoglutarate. 2,5-Dioxopentanoate + NADP+ + H2O <=> 2-Oxoglutarate + NADPH + H+ (R00264, EC 1.2.1.26). Catalysed by 2,5-dioxopentanoate dehydrogenase: PZL22_001032.
- 2,5-Dioxopentanoate => 2-Oxoglutarate. 2,5-Dioxopentanoate + NAD+ + H2O <=> 2-Oxoglutarate + NADH + H+ (R11768, EC 1.2.1.-). Catalysed by alpha-ketoglutaric semialdehyde dehydrogenase: PZL22_000406.
- D-Xylose <=> D-Xylulose (R01432, EC 5.3.1.5). Catalysed by xylose isomerase: xylA (PZL22_003210).
- Pectate => 4-(4-Deoxy-alpha-D-gluc-4-enuronosyl)-D-galacturonate. Pectate <=> 4-(4-Deoxy-alpha-D-gluc-4-enuronosyl)-D-galacturonate + Pectate (R02361, EC 4.2.2.2). Catalysed by pectate lyase: PZL22_001408, PZL22_005477.
- 5-Dehydro-4-deoxy-D-glucuronate <=> (4S)-4,6-Dihydroxy-2,5-dioxohexanoate (R04383, EC 5.3.1.17). Catalysed by 4-deoxy-L-threo-5-hexosulose-uronate ketol-isomerase: kduI (PZL22_000180), kduI (PZL22_005761).
- 4-Deoxy-L-threo-hex-4-enopyranuronate <=> 5-Dehydro-4-deoxy-D-glucuronate (R13196, EC 4.2.99.25). Catalysed by unsaturated pyranuronate lyase: PZL22_000178.
- 2-Dehydro-3-deoxy-D-gluconate <=> (4S)-4,6-Dihydroxy-2,5-dioxohexanoate. 2-Dehydro-3-deoxy-D-gluconate + NAD+ <=> (4S)-4,6-Dihydroxy-2,5-dioxohexanoate + NADH + H+ (R01542, EC 1.1.1.127). Catalysed by 2-dehydro-3-deoxy-D-gluconate 5-dehydrogenase: kduD (PZL22_000179).
- D-Ribulose 5-phosphate <=> D-Xylulose 5-phosphate (R01529, EC 5.1.3.1). Catalysed by ribulose-phosphate 3-epimerase: rpe (PZL22_000966), rpe (PZL22_002009).
- D-Ribulose <=> D-Ribulose 5-phosphate. ATP + D-Ribulose <=> ADP + D-Ribulose 5-phosphate (R01526, EC 2.7.1.47). Catalysed by D-ribulokinase: PZL22_002771; D-ribulokinase: PZL22_002566.
- D-Ribulose 1-phosphate <=> Glycerone phosphate + Glycolaldehyde (R12696, EC 4.1.2.17). Catalysed by L-fuculose-phosphate aldolase: PZL22_001250, PZL22_002569.
- L-Arabinose <=> L-Ribulose (R01761, EC 5.3.1.4). Catalysed by L-arabinose isomerase: PZL22_000467.

## Compounds on the reference map, across all species
Pyruvate; 2-Oxoglutarate; UDP-glucose; D-Glucose 1-phosphate; Glycerone phosphate; Glycerol; UDP-glucuronate; D-Xylose; D-Glucuronate; D-Ribulose 5-phosphate; 2-Dehydro-3-deoxy-D-gluconate; D-Arabinose; D-Xylulose 5-phosphate; L-Arabinose; Glycolaldehyde; D-Ribulose; D-Xylulose; L-Xylulose; D-Galacturonate; Xylitol; 2,5-Dioxopentanoate; Pectate; Ribitol; D-Lyxose; D-Xylonate; L-Ribulose; D-Mannonate; L-Arabitol; D-Tagaturonate; 3-Dehydro-L-gulonate; Pectin; CDP-ribitol; L-Gulonate; D-Altronate; D-Fructuronate; D-Ribitol 5-phosphate; L-Ribulose 5-phosphate; L-Lyxose; D-Arabitol; D-Xylonolactone; Digalacturonate; L-Glyceraldehyde; D-Xylono-1,4-lactone; beta-D-Glucuronoside; L-Xylulose 5-phosphate; 2-Dehydro-3-deoxy-D-xylonate; 5-Dehydro-4-deoxy-D-glucuronate; (4S)-4,6-Dihydroxy-2,5-dioxohexanoate; (4R,5S)-4,5,6-Trihydroxy-2,3-dioxohexanoate; D-Glucuronate 1-phosphate; L-Xylonate; L-Lyxonate; 4-(4-Deoxy-alpha-D-gluc-4-enuronosyl)-D-galacturonate; L-Xylulose 1-phosphate; 3-Dehydro-L-gulonate 6-phosphate; L-Galactonate; 2-Dehydro-3-deoxy-L-galactonate; D-Ribulose 1-phosphate; 4-Deoxy-L-threo-hex-4-enopyranuronate

This pathway is Pentose and glucuronate interconversions - Sinorhizobium kummerowiae.
KEGG pathway skm00040
Class: Metabolism > Carbohydrate metabolism

## Modules complete in this genome
- Glucuronate degradation, glucuronate => pyruvate + glyceraldehyde-3P (M00061)

## Related pathways
- Glycolysis / Gluconeogenesis; Citrate cycle (TCA cycle); Pentose phosphate pathway; Galactose metabolism; Ascorbate and aldarate metabolism; Amino sugar and nucleotide sugar metabolism; Glycerolipid metabolism; Inositol phosphate metabolism; Riboflavin metabolism
